Glycine biosynthesis in Mycolicibacterium peregrinum

Class: Amino-acid biosynthesis. Proteins placed by automatic annotation (unreviewed entries).

Sub-pathway: glycine from L-serine
Step 1 of 1: glycine hydroxymethyltransferase (EC 2.1.2.1). Genes: glyA (EJD98_26110, A0A4Z0HH10)
  (6R)-5,10-methylene-5,6,7,8-tetrahydrofolate + glycine + H2O = (6S)-5,6,7,8-tetrahydrofolate + L-serine [RHEA:15481]
